Organism: Methanolinea sp., genome GCA_016699325.1 (Euryarchaeota); 6 of 12 orthologous groups of one pathway present.

- RibD2, 5-amino-6-(5-phosphoribosylamino)uracil reductase (COG1985; EC 1.1.1.193): IPI71_02440 (QQR71915.1, 252 aa), IPI71_06460 (QQR71972.1, 227 aa)
  5-amino-6-(5-phospho-D-ribitylamino)uracil + NADP(+) = 5-amino-6-(5-phospho-D-ribosylamino)uracil + NADPH + H(+)
- RibB, 3,4-dihydroxy-2-butanone 4-phosphate synthase (COG0108; EC 4.1.99.12): IPI71_05730 (QQR70200.1, 224 aa)
  D-ribulose 5-phosphate = (2S)-2-hydroxy-3-oxobutyl phosphate + formate + H(+)
- RibE, 6,7-dimethyl-8-ribityllumazine synthase (COG0054; EC 2.5.1.78): IPI71_05180 (QQR71874.1, 135 aa)
  (2S)-2-hydroxy-3-oxobutyl phosphate + 5-amino-6-(D-ribitylamino)uracil = 6,7-dimethyl-8-(1-D-ribityl)lumazine + phosphate + 2 H2O + H(+)
- RibCA, Archaeal riboflavin synthase (COG1731; EC 2.5.1.9): IPI71_05185 (QQR71875.1, 153 aa)
  2 6,7-dimethyl-8-(1-D-ribityl)lumazine + H(+) = 5-amino-6-(D-ribitylamino)uracil + riboflavin
- RifK, Archaeal riboflavin kinase (COG1339; EC 2.7.1.161): IPI71_05725 (QQR70199.1, 221 aa)
  riboflavin + CTP = CDP + FMN + H(+)
- RibL, FAD synthase (COG0615; EC 2.7.7.2): IPI71_05850 (QQR70222.1, 143 aa)
  FMN + ATP + H(+) = FAD + diphosphate
Not found in this genome: ribA (COG0807), gch3 (COG2429), ArfB (COG1402), RibD1 (COG0117), RibC (COG0307), RibF1 (COG0196)

Pathway or system: Riboflavin/FAD biosynthesis.
